One subsystem of Methanobrevibacter gottschalkii (mohammadrezazargar/cowmunity1.0), a genome-scale metabolic model of Methanobrevibacter gottschalkii: 30 reactions and 24 genes.
The model file names no subsystems; reactions are grouped by the subsystem or pathway that their identifiers have in BiGG, VMH, KEGG or MetaCyc, so a group may be only a fragment of its pathway.

- ATP → PPi + H+ + cAMP in the cytosol_0. ATP diphosphate-lyase (cyclizing; 3',5'-cyclic-AMP-forming) (EC 4.6.1.1), encoded by fig|190974.3.peg.1745 or fig|190974.3.peg.1745.
- H2O + cAMP ⇌ AMP + H+ in the cytosol_0. Adenosine 3',5'-phosphate 5'-nucleotidohydrolase (EC 3.1.4.17, 3.1.4.53), encoded by fig|190974.3.peg.1904.
- ATP + GDP ⇌ ADP + GTP in the cytosol_0. ATP:GDP phosphotransferase (EC 2.7.4.6), encoded by fig|190974.3.peg.540.
- ATP + Sulfate ⇌ PPi + APS in the cytosol_0. ATP:sulfate adenylyltransferase (EC 2.7.7.4), encoded by fig|190974.3.peg.1639.
- ATP + IDP ⇌ ADP + ITP in the cytosol_0. ATP:IDP phosphotransferase (EC 2.7.4.6), encoded by fig|190974.3.peg.540.
- H2O + ADPribose → AMP + 2 H+ + ribose-5-phosphate in the cytosol_0. ADPribose ribophosphohydrolase (EC 3.6.1.-, 3.6.1.13, 3.6.1.21), encoded by fig|190974.3.peg.1685.
- H2O + L-Glutamine + PRPP → PPi + L-Glutamate + H+ + 5-Phosphoribosylamine in the cytosol_0. 5-phosphoribosylamine:diphosphate phospho-alpha-D-ribosyltransferase (glutamate-amidating) (EC 2.4.2.14), encoded by fig|190974.3.peg.1801 or fig|190974.3.peg.1451.
- ATP + Glycine + 5-Phosphoribosylamine → ADP + Phosphate + H+ + GAR in the cytosol_0. 5-Phospho-D-ribosylamine:glycine ligase (ADP-forming) (EC 6.3.4.13), encoded by fig|190974.3.peg.1358.
- ATP + Inosine ⇌ ADP + H+ + IMP in the cytosol_0. ATP:inosine 5'-phosphotransferase (EC 2.7.1.73), encoded by fig|190974.3.peg.1715.
- H2O + IMP ⇌ FAICAR in the cytosol_0. IMP 1,2-hydrolase (decyclizing) (EC 2.1.2.3, 3.5.4.10), encoded by fig|190974.3.peg.1607.
- H2O + NAD + IMP ⇌ NADH + H+ + XMP in the cytosol_0. IMP:NAD+ oxidoreductase (EC 1.1.1.205), encoded by fig|190974.3.peg.1824.
- GTP + L-Aspartate + IMP → Phosphate + GDP + 2 H+ + Adenylosuccinate in the cytosol_0. IMP:L-aspartate ligase (GDP-forming) (EC 6.3.4.4), encoded by fig|190974.3.peg.1148.
- Adenylosuccinate ⇌ AMP + Fumarate in the cytosol_0. N6-(1,2-dicarboxyethyl)AMP AMP-lyase (fumarate-forming) (EC 4.3.2.2), encoded by fig|190974.3.peg.1445 or fig|190974.3.peg.1445.
- SAICAR ⇌ H+ + Fumarate + AICAR in the cytosol_0. 1-(5'-Phosphoribosyl)-5-amino-4-(N-succinocarboxamide)-imidazole AMP-lyase (EC 4.3.2.2), encoded by fig|190974.3.peg.1445 or fig|190974.3.peg.1445.
- ATP + dADP ⇌ ADP + dATP in the cytosol_0. ATP:dADP phosphotransferase (EC 2.7.4.6), encoded by fig|190974.3.peg.540.
- ATP + Guanosine ⇌ ADP + H+ + GMP in the cytosol_0. ATP:guanosine 5'-phosphotransferase (EC 2.7.1.73), encoded by fig|190974.3.peg.1715.
- H2O + cGMP ⇌ H+ + GMP in the cytosol_0. Guanosine 3',5'-cyclic phosphate 5'-nucleotidohydrolase (EC 3.1.4.17, 3.1.4.35), encoded by fig|190974.3.peg.1904.
- H2O + Adenosine ⇌ D-Ribose + Adenine in the cytosol_0. Adenosine ribohydrolase (EC 3.2.2.1, 3.2.2.7, 3.2.2.8), encoded by fig|190974.3.peg.1738.
- PRPP + Adenine → PPi + AMP + H+ in the cytosol_0. AMP:diphosphate phospho-D-ribosyltransferase (EC 2.4.2.7, 2.4.2.8), encoded by fig|190974.3.peg.1689.
- H2O + H+ + Adenine → NH3 + HYXN in the cytosol_0. Adenine aminohydrolase (EC 3.5.4.2), encoded by fig|190974.3.peg.668.
- Phosphate + Inosine ⇌ HYXN + Ribose 1-phosphate in the cytosol_0. inosine:phosphate alpha-D-ribosyltransferase (EC 2.4.2.1, 2.4.2.15), no gene assigned.
- Phosphate + Xanthosine ⇌ XAN + Ribose 1-phosphate in the cytosol_0. Xanthosine:orthophosphate ribosyltransferase (EC 2.4.2.-, 2.4.2.1), encoded by fig|190974.3.peg.466.
- ATP + dGDP ⇌ ADP + dGTP in the cytosol_0. ATP:dGDP phosphotransferase (EC 2.7.4.6), encoded by fig|190974.3.peg.540.
- H2O + ATP + L-Glutamine + N-Formyl-GAR → ADP + Phosphate + L-Glutamate + H+ + 5'-Phosphoribosylformylglycinamidine in the cytosol_0. 5'-Phosphoribosylformylglycinamide:L-glutamine amido-ligase (ADP-forming) (EC 6.3.5.3), encoded by fig|190974.3.peg.1093 and fig|190974.3.peg.1094 and fig|190974.3.peg.1676.
- ATP + 5'-Phosphoribosylformylglycinamidine ⇌ ADP + Phosphate + H+ + AIR in the cytosol_0. 2-(Formamido)-N1-(5-phosphoribosyl)acetamidine cyclo-ligase (ADP-forming) (EC 6.3.3.1), encoded by fig|190974.3.peg.1547 or fig|190974.3.peg.1547.
- ATP + L-Aspartate + 5'-Phosphoribosyl-4-carboxy-5-aminoimidazole → ADP + Phosphate + H+ + SAICAR in the cytosol_0. 1-(5-Phosphoribosyl)-5-amino-4-carboxyimidazole:L-aspartate ligase (ADP-forming) (EC 6.3.2.6), encoded by fig|190974.3.peg.1095 or fig|190974.3.peg.1547.
- H2O + 5-Hydroxyisourate → H+ + 5-Hydroxy-2-oxo-4-ureido-2,5-dihydro-1H-imidazole-5-carboxylate in the cytosol_0. 5-Hydroxyisourate amidohydrolase (EC 3.5.2.17), encoded by fig|190974.3.peg.1591.
- 5-Hydroxy-2-oxo-4-ureido-2,5-dihydro-1H-imidazole-5-carboxylate → CO2 + (R)-Allantoin in the cytosol_0. rxn04457, encoded by unknown gene.
- ATP + trdrd → H2O + dATP + trdox in the cytosol_0. 2'-Deoxyadenosine 5'-triphosphate:oxydized-thioredoxin 2'-oxidoreductase (EC 1.17.4.2), encoded by fig|190974.3.peg.1707.
- GTP + trdrd → H2O + dGTP + trdox in the cytosol_0. 2'-Deoxyguanosine 5'-triphosphate:oxydized-thioredoxin 2'-oxidoreductase (EC 1.17.4.2), encoded by fig|190974.3.peg.1707.

Genes: fig|190974.3.peg.1745, fig|190974.3.peg.1689, fig|190974.3.peg.1904, fig|190974.3.peg.540, fig|190974.3.peg.1639, fig|190974.3.peg.1685, fig|190974.3.peg.1801, fig|190974.3.peg.1451, fig|190974.3.peg.1445, fig|190974.3.peg.1607, fig|190974.3.peg.1824, fig|190974.3.peg.1715, fig|190974.3.peg.1148, fig|190974.3.peg.668, fig|190974.3.peg.1738, fig|190974.3.peg.466, fig|190974.3.peg.1358, fig|190974.3.peg.1547, fig|190974.3.peg.1093, fig|190974.3.peg.1094, fig|190974.3.peg.1676, fig|190974.3.peg.1095, fig|190974.3.peg.1591, fig|190974.3.peg.1707

Subsystem: Purine metabolism